Biotin metabolism - Lacticaseibacillus styriensis
KEGG pathway lsb00780
Organism: Lacticaseibacillus styriensis (Prokaryotes > Bacteria > Bacilli > Lacticaseibacillus)
Projected from a reference pathway through KEGG orthologs, so not all of it need apply to this organism.
Only part of this genome's gene assignments is listed here.
Class: Metabolism > Metabolism of cofactors and vitamins

Biotin (vitamin H or vitamin B7) is the essential cofactor of biotin-dependent carboxylases, such as pyruvate carboxylase and acetyl-CoA carboxylase. Mammals cannot synthesize biotin, while in bacteria, fungi, and plants it is synthesized from pimelate thioester through different pathways. In E. coli and many organisms, pimelate thioester is derived from malonyl-ACP. The pathway starts with the methylation to malonyl-ACP methyl ester, followed by the fatty acid chain elongation cycle to form pimeloyl-ACP methyl ester, which is then demethylated to form pimeloyl-ACP. Pimeloyl-ACP is converted to biotin through the final four steps in the biotin bicyclic ring assembly, which are conserved among biotin-producing organisms. In B. subtilis, biotin is derived from pimeloyl-ACP formed by oxidative cleavage of long-chain acyl-ACPs. Some bacteria synthesize biotin from pimeloyl-CoA derived from pimelate. Biotin is covalently attached to biotin-dependent carboxylase by biotin protein ligase, also known as holocarboxylase synthase in mammals, to form an active holocarboxylase. After degradation of the biotinylated carboxylase into biocytin, it is further degraded by biotinidase to release free biotin, which is recycled in holocarboxylase synthesis. Biotin is catabolized by beta-oxidation of the valeric acid side chain or oxidation of sulfur in the heterocyclic ring.

Reactions
Malonyl-[acp] methyl ester => 3-Ketoglutaryl-[acp] methyl ester. Malonyl-[acp] methyl ester + Malonyl-[acyl-carrier protein] <=> 3-Ketoglutaryl-[acp] methyl ester + CO2 + Acyl-carrier protein (R10115, EC 2.3.1.179). Catalysed by 3-oxoacyl-[acyl-carrier-protein] synthase II: fabF (LACSTY_002016).
3-Hydroxyglutaryl-[acp] methyl ester => Enoylglutaryl-[acp] methyl ester. 3-Hydroxyglutaryl-[acp] methyl ester <=> Enoylglutaryl-[acp] methyl ester + H2O (R10117, EC 4.2.1.59). Catalysed by 3-hydroxyacyl-[acyl-carrier-protein] dehydratase: fabZ (LACSTY_002014).
Glutaryl-[acp] methyl ester => 3-Ketopimeloyl-[acp] methyl ester. Glutaryl-[acp] methyl ester + Malonyl-[acyl-carrier protein] <=> 3-Ketopimeloyl-[acp] methyl ester + CO2 + Acyl-carrier protein (R10119, EC 2.3.1.179). Catalysed by 3-oxoacyl-[acyl-carrier-protein] synthase II: fabF.
3-Hydroxypimeloyl-[acp] methyl ester => Enoylpimeloyl-[acp] methyl ester. 3-Hydroxypimeloyl-[acp] methyl ester <=> Enoylpimeloyl-[acp] methyl ester + H2O (R10121, EC 4.2.1.59). Catalysed by 3-hydroxyacyl-[acyl-carrier-protein] dehydratase: fabZ.
